Gut microbiome atlas model msp_0552: D-Alanine metabolism
Organism: unclassified Oscillospiraceae (metagenomic species pangenome msp_0552)
3 reactions.
The model file names no subsystems; reactions are grouped by the subsystem or pathway that their identifiers have in BiGG, VMH, KEGG or MetaCyc, so a group may be only a fragment of its pathway.

- L-Alanine <=> D-Alanine in the cytosol. L-Alanine racemase (EC 5.1.1.1), no gene assigned.
- ATP + 2 D-Alanine => ADP + Phosphate + H+ + Ala-Ala in the cytosol. D-AlanineD-Alanine ligase (ADP-forming) (EC 6.3.2.4), no gene assigned.
- ATP + D-Alanine + (Ribitol phosphate)n <=> PPi + AMP + O-D-Alanyl-poly(ribitol phosphate) in the cytosol. D-Alanine:poly(ribitol phosphate) ligase (AMP-forming) (EC 6.1.1.13), no gene assigned.